Organism: Oryza sativa ssp. japonica
Source: MapMan bin assignment (PLAZA 5.0)

Component RanBPM/GID1 (1):
- LOC4329666 (ran-binding protein M homolog)

Ligase component GID2 (1):
LOC4341403

Component GID3 (1):
LOC4348755

Component GID4/GID10 (2):
- LOC4325466 (uncharacterized LOC4325466)
- LOC4333716 (uncharacterized LOC4333716)

Deubiquitinase component (1):
- LOC4323863 (ubiquitin carboxyl-terminal hydrolase 14)

Component GID7 (1):
LOC9266581

Component GID8 (1):
- LOC4332176 (protein GID8 homolog)

Component GID9 (1):
- LOC4337882 (protein MAEA homolog)

MapMan bin: Protein homeostasis > ubiquitin-proteasome system > N-degron pathways > Pro/N-degron pathway > GID ubiquitination complex
Identifier: 19.2.1.3.1
Parent bin: Protein homeostasis > ubiquitin-proteasome system > N-degron pathways > Pro/N-degron pathway
Child terms with annotated genes: Protein homeostasis > ubiquitin-proteasome system > N-degron pathways > Pro/N-degron pathway > GID ubiquitination complex > component RanBPM/GID1 (1); Protein homeostasis > ubiquitin-proteasome system > N-degron pathways > Pro/N-degron pathway > GID ubiquitination complex > ubiquitin ligase component GID2 (1); Protein homeostasis > ubiquitin-proteasome system > N-degron pathways > Pro/N-degron pathway > GID ubiquitination complex > ubiquitin-conjugating component GID3 (1); Protein homeostasis > ubiquitin-proteasome system > N-degron pathways > Pro/N-degron pathway > GID ubiquitination complex > N-recognin component GID4/GID10 (2); Protein homeostasis > ubiquitin-proteasome system > N-degron pathways > Pro/N-degron pathway > GID ubiquitination complex > deubiquitinase component (GID6/UBP14) (1); Protein homeostasis > ubiquitin-proteasome system > N-degron pathways > Pro/N-degron pathway > GID ubiquitination complex > component GID7 (1); Protein homeostasis > ubiquitin-proteasome system > N-degron pathways > Pro/N-degron pathway > GID ubiquitination complex > component GID8 (1); Protein homeostasis > ubiquitin-proteasome system > N-degron pathways > Pro/N-degron pathway > GID ubiquitination complex > component GID9 (1)
